# Protein modification > phosphorylation > CAMK protein kinase superfamily

Organism: Actinidia chinensis
Source: MapMan bin assignment (PLAZA 5.0)

Protein modification > phosphorylation > CAMK protein kinase superfamily > SNF1-related SnRK1 kinase complex (16):
- Actinidia01462
- Actinidia02286
- Actinidia06996
- Actinidia07164
- Actinidia07867
- Actinidia08915
- Actinidia09788
- Actinidia17568
- Actinidia17808
- Actinidia23651
- Actinidia24127
- Actinidia25580
- Actinidia31187
- Actinidia33101
- Actinidia38199
- Actinidia40250

Protein modification > phosphorylation > CAMK protein kinase superfamily > SNF1-related protein kinase (SnRK2) (6):
Actinidia12067 Actinidia12975 Actinidia19994 Actinidia25915 Actinidia27728 Actinidia28849

Protein modification > phosphorylation > CAMK protein kinase superfamily > SNF1-related protein kinase (SnRK3) (22):
Actinidia00991 Actinidia03346 Actinidia04123 Actinidia04290 Actinidia06999 Actinidia11520 Actinidia11613 Actinidia13188 Actinidia13447 Actinidia16786 Actinidia16787 Actinidia17326 Actinidia18509 Actinidia20785 Actinidia21976 Actinidia22296 Actinidia23179 Actinidia25483 Actinidia28093 Actinidia29650 Actinidia32560 Actinidia40480

Protein modification > phosphorylation > CAMK protein kinase superfamily > protein kinase (CDPK) (19):
- Actinidia02579
- Actinidia05386
- Actinidia06193
- Actinidia07953
- Actinidia11579
- Actinidia15459
- Actinidia16338
- Actinidia17443
- Actinidia17991
- Actinidia20578
- Actinidia22704
- Actinidia22975
- Actinidia23990
- Actinidia24800
- Actinidia27349
- Actinidia29094
- Actinidia36585
- Actinidia37770
- Actinidia38560

Protein modification > phosphorylation > CAMK protein kinase superfamily > protein kinase (CRK) (7):
- Actinidia36504
- Actinidia37878
- Actinidia12062
- Actinidia08685
- Actinidia28095
- Actinidia17960
- Actinidia00461

Protein modification > phosphorylation > CAMK protein kinase superfamily > protein kinase (PEPRK) (4):
Actinidia04404 Actinidia32906 Actinidia14510 Actinidia34072

Protein modification > phosphorylation > CAMK protein kinase superfamily > PEP carboxylase kinase (PPCK) (3):
Actinidia01847 Actinidia28517 Actinidia40054

Protein modification > phosphorylation > CAMK protein kinase superfamily > protein kinase (CCaMK) (1):
Actinidia12137

Protein modification > phosphorylation > CAMK protein kinase superfamily > protein kinase (GRIK) (3):
- Actinidia07130
- Actinidia20449
- Actinidia03736

Identifier: 18.4.5
Parent bin: Protein modification > phosphorylation
Child terms with annotated genes: Protein modification > phosphorylation > CAMK protein kinase superfamily > SNF1-related SnRK1 kinase complex (16); Protein modification > phosphorylation > CAMK protein kinase superfamily > SNF1-related protein kinase (SnRK2) (6); Protein modification > phosphorylation > CAMK protein kinase superfamily > SNF1-related protein kinase (SnRK3) (22); Protein modification > phosphorylation > CAMK protein kinase superfamily > protein kinase (CDPK) (19); Protein modification > phosphorylation > CAMK protein kinase superfamily > protein kinase (CRK) (7); Protein modification > phosphorylation > CAMK protein kinase superfamily > protein kinase (PEPRK) (4); Protein modification > phosphorylation > CAMK protein kinase superfamily > PEP carboxylase kinase (PPCK) (3); Protein modification > phosphorylation > CAMK protein kinase superfamily > protein kinase (CCaMK) (1); Protein modification > phosphorylation > CAMK protein kinase superfamily > protein kinase (GRIK) (3)
